A KEGG organism pathway
Organism: Elizabethkingia bruuniana (Prokaryotes > Bacteria > Bacteroidota > Elizabethkingia)
The steps and any description are KEGG's general ones. This genome's genes are matched to them by orthology.

## Reaction sequence 1 (genes listed for only part of it)
(1) GTP => 2,5-Diamino-6-(5-phospho-D-ribosylamino)pyrimidin-4(3H)-one. GTP + 4 H2O <=> Formate + 2,5-Diamino-6-(5-phospho-D-ribosylamino)pyrimidin-4(3H)-one + 2 Orthophosphate (R00425, EC 3.5.4.25). Catalysed by GTP cyclohydrolase II: AYC65_20285; 3,4-dihydroxy 2-butanone 4-phosphate synthase / GTP cyclohydrolase II: AYC65_15075.
(2) 2,5-Diamino-6-(5-phospho-D-ribosylamino)pyrimidin-4(3H)-one => 5-Amino-6-(5'-phosphoribosylamino)uracil. 2,5-Diamino-6-(5-phospho-D-ribosylamino)pyrimidin-4(3H)-one + H2O <=> 5-Amino-6-(5'-phosphoribosylamino)uracil + Ammonia (R03459, EC 3.5.4.26). Catalysed by diaminohydroxyphosphoribosylaminopyrimidine deaminase / 5-amino-6-(5-phosphoribosylamino)uracil reductase: AYC65_02025.
(3) 5-Amino-6-(5'-phosphoribosylamino)uracil => 5-Amino-6-(5'-phospho-D-ribitylamino)uracil. 5-Amino-6-(5'-phospho-D-ribitylamino)uracil + NADP+ <=> 5-Amino-6-(5'-phosphoribosylamino)uracil + NADPH + H+ (R03458, EC 1.1.1.193). Catalysed by diaminohydroxyphosphoribosylaminopyrimidine deaminase / 5-amino-6-(5-phosphoribosylamino)uracil reductase: AYC65_02025.
(4) 5-Amino-6-(5'-phospho-D-ribitylamino)uracil => 5-Amino-6-(1-D-ribitylamino)uracil. Reaction R07280. No gene is listed for this step.
(5) New starting compound: D-Ribulose 5-phosphate => L-3,4-Dihydroxybutan-2-one 4-phosphate. D-Ribulose 5-phosphate <=> L-3,4-Dihydroxybutan-2-one 4-phosphate + Formate (R07281, EC 4.1.99.12). Catalysed by 3,4-dihydroxy 2-butanone 4-phosphate synthase: AYC65_14795; 3,4-dihydroxy 2-butanone 4-phosphate synthase / GTP cyclohydrolase II: AYC65_15075.
(6) 5-Amino-6-(1-D-ribitylamino)uracil + L-3,4-Dihydroxybutan-2-one 4-phosphate => 6,7-Dimethyl-8-(D-ribityl)lumazine. 5-Amino-6-(1-D-ribitylamino)uracil + L-3,4-Dihydroxybutan-2-one 4-phosphate <=> 6,7-Dimethyl-8-(D-ribityl)lumazine + 2 H2O + Orthophosphate (R04457, EC 2.5.1.78). Catalysed by 6,7-dimethyl-8-ribityllumazine synthase: AYC65_16445.
(7) 6,7-Dimethyl-8-(D-ribityl)lumazine => Riboflavin. 2 6,7-Dimethyl-8-(D-ribityl)lumazine <=> Riboflavin + 5-Amino-6-(1-D-ribitylamino)uracil (R00066, EC 2.5.1.9). Catalysed by riboflavin synthase: AYC65_15840.
(8) Riboflavin => FMN. ATP + Riboflavin <=> ADP + FMN (R00549, EC 2.7.1.26). Catalysed by riboflavin kinase / FMN adenylyltransferase: AYC65_04915.
(9) FMN => FAD. ATP + FMN <=> Diphosphate + FAD (R00161, EC 2.7.7.2). Catalysed by riboflavin kinase / FMN adenylyltransferase: AYC65_04915.

## Further reactions
  Prenol => Dimethylallyl phosphate. Prenol + ATP <=> Dimethylallyl phosphate + ADP (R12897, EC 2.7.1.-). Catalysed by hydroxyethylthiazole kinase: AYC65_11755.

## Compounds on the reference map, across all species
FAD; GTP; FMN; D-Ribulose 5-phosphate; Dimethylallyl diphosphate; Riboflavin; Ribitol; Reduced riboflavin; 5-Amino-6-(5'-phosphoribosylamino)uracil; 2,5-Diamino-6-(5-phospho-D-ribosylamino)pyrimidin-4(3H)-one; FADH2; Prenol; Lumichrome; Reduced FMN; Dimethylbenzimidazole; 6,7-Dimethyl-8-(D-ribityl)lumazine; 5-Amino-6-(5'-phospho-D-ribitylamino)uracil; 5-Amino-6-(1-D-ribitylamino)uracil; 7-Hydroxy-6-methyl-8-ribityllumazine; L-3,4-Dihydroxybutan-2-one 4-phosphate; 2-Amino-5-formylamino-6-(5-phospho-D-ribosylamino)pyrimidin-4(3H)-one; 2,5-Diamino-6-(5-phospho-D-ribitylamino)pyrimidin-4(3H)-one; Dimethylallyl phosphate; Prenylated FMNH2

This pathway is Riboflavin metabolism - Elizabethkingia bruuniana.
KEGG pathway egm00740
Class: Metabolism > Metabolism of cofactors and vitamins

## Related pathways
  Pentose phosphate pathway; Pentose and glucuronate interconversions; Purine metabolism; Porphyrin metabolism; Terpenoid backbone biosynthesis
